EMBL GEMs Thermovibrio ammonificans HB 1: Glycine and Serine Metabolism
Organism: Thermovibrio ammonificans HB 1
4 reactions and 2 genes.
The model file names no subsystems; reactions are grouped by the subsystem or pathway that their identifiers have in BiGG, VMH, KEGG or MetaCyc, so a group may be only a fragment of its pathway.

1. Glycine hydroxymethyltransferase, reversible (GHMT2r), EC 2.1.2.1
   L-Serine + 5,6,7,8-Tetrahydrofolate <-> Glycine + H2O + 5,10-Methylenetetrahydrofolate  (cytosol)
   Genes: WP_013537969.1

2. Phosphoglycerate dehydrogenase (PGCD), EC 1.1.1.95
   3-Phospho-D-glycerate + NAD+ -> 3-Phosphohydroxypyruvate + H+ + NADH  (cytosol)
   Genes: WP_013538257.1

3. Phosphoserine transaminase (PSERT), EC 2.6.1.52
   3-Phosphohydroxypyruvate + L-Glutamate -> 2-Oxoglutarate + O-Phospho-L-serine  (cytosol)

4. L-threonine dehydrogenase (THRD), EC 1.1.1.103
   NAD+ + L-Threonine -> L-2-Amino-3-oxobutanoate + H+ + NADH  (cytosol)